One subsystem of KBase model GCF_001477625.1, a genome-scale metabolic model of Paucibacter sp. KCTC 42545: 13 reactions and 13 genes.
The model file names no subsystems; reactions are grouped by the subsystem or pathway that their identifiers have in BiGG, VMH, KEGG or MetaCyc, so a group may be only a fragment of its pathway.

1. chorismate:L-glutamine aminotransferase, EC 2.6.1.85
   L-Glutamine + Chorismate ⇌ L-Glutamate + ADC  (cytosol)
   Genes: AT984_RS21660 or AT984_RS21660 or AT984_RS10940

2. 7,8-dihydropteroate:L-glutamate ligase (ADP-forming), EC 6.3.2.12, 6.3.2.17
   ATP + L-Glutamate + Dihydropteroate → ADP + Phosphate + H+ + Dihydrofolate  (cytosol)
   Genes: AT984_RS09050

3. Tetrahydrofolate:L-glutamate gamma-ligase (ADP-forming), EC 6.3.2.17
   ATP + L-Glutamate + Tetrahydrofolate → ADP + Phosphate + H+ + THF-L-glutamate  (cytosol)
   Genes: AT984_RS09050

4. 4-amino-4-deoxychorismate pyruvate-lyase, EC 4.1.3.38
   ADC → Pyruvate + H+ + ABEE  (cytosol)
   Genes: AT984_RS10940

5. 2-amino-4-hydroxy-6-hydroxymethyl-7,8-dihydropteridine-diphosphate:4-aminobenzoate 2-amino-4-hydroxydihydropteridine-6-methenyltransferase, EC 2.5.1.15
   ABEE + 2-Amino-4-hydroxy-6-hydroxymethyl-7-8-dihydropteridinediphosphate → PPi + H+ + Dihydropteroate  (cytosol)
   Genes: AT984_RS06705

6. 2-amino-4-hydroxy-6-hydroxymethyl-7,8-dihydropteridine:4-aminobenzoate 2-amino-4-hydroxydihydropteridine-6-methenyltransferase, EC 2.5.1.15
   ABEE + 6-hydroxymethyl dihydropterin ⇌ H2O + Dihydropteroate  (cytosol)
   Genes: AT984_RS06705

7. GTP 8,9-hydrolase, EC 3.5.4.16
   H2O + GTP → Formamidopyrimidine nucleoside triphosphate  (cytosol)
   Genes: AT984_RS16340 or AT984_RS03840

8. formamidopyrimidine nucleoside triphosphate amidohydrolase, EC 3.5.4.16
   H2O + Formamidopyrimidine nucleoside triphosphate ⇌ Formate + H+ + 2,5-Diaminopyrimidine nucleoside triphosphate  (cytosol)
   Genes: AT984_RS16340 or AT984_RS03840

9. 2,5-Diaminopyrimidine nucleoside triphosphate mutase, EC 3.5.4.16
   2,5-Diaminopyrimidine nucleoside triphosphate ⇌ 2,5-Diamino-6-(5'-triphosphoryl-3',4'-trihydroxy-2'-oxopentyl)- amino-4-oxopyrimidine  (cytosol)
   Genes: AT984_RS16340 or AT984_RS03840

10. 2-Amino-4-hydroxy-6-(erythro-1,2,3-trihydroxypropyl) dihydropteridine triphosphate hydrolase, EC 3.5.4.16
   2,5-Diamino-6-(5'-triphosphoryl-3',4'-trihydroxy-2'-oxopentyl)- amino-4-oxopyrimidine → H2O + 7,8-Dihydroneopterin 3'-triphosphate  (cytosol)
   Genes: AT984_RS16340 or AT984_RS03840

11. 2-Amino-4-hydroxy-6-(erythro-1,2,3-trihydroxypropyl) dihydropteridine triphosphate phosphohydrolase (alkaline optimum), EC 3.1.3.1
   3 H2O + 7,8-Dihydroneopterin 3'-triphosphate → 3 Phosphate + 3 H+ + Dihydroneopterin  (cytosol)
   Genes: AT984_RS03945 and AT984_RS20630 and AT984_RS10745 and AT984_RS14125 and AT984_RS00540

12. 2-amino-4-hydroxy-6-(D-erythro-1,2,3-trihydroxypropyl)-7,8-dihydropteridine glycolaldehyde-lyase, EC 4.1.2.25
   Dihydroneopterin ⇌ Glycolaldehyde + 6-hydroxymethyl dihydropterin  (cytosol)
   Genes: AT984_RS01280

13. ATP:2-amino-4-hydroxy-6-hydroxymethyl-7,8-dihydropteridine 6'-pyrophosphotransferase, EC 2.7.6.3
   ATP + 6-hydroxymethyl dihydropterin ⇌ AMP + H+ + 2-Amino-4-hydroxy-6-hydroxymethyl-7-8-dihydropteridinediphosphate  (cytosol)
   Genes: AT984_RS10220

Genes: AT984_RS06705, AT984_RS01280, AT984_RS16340, AT984_RS03840, AT984_RS10220, AT984_RS03945, AT984_RS20630, AT984_RS10745, AT984_RS14125, AT984_RS00540, AT984_RS10940, AT984_RS21660, AT984_RS09050

Subsystem: Folate biosynthesis